Solute transport > channels > VIC superfamily > cation channel (DMI1)
Pisum sativum, MapMan bin assignment (PLAZA 5.0)

Identifier: 24.3.2.5
Parent bin: Solute transport > channels > VIC superfamily

Genes assigned to this bin (3):
- Psat1g222280
- Psat3g000200
- Psat6g113560
